N(7)-methylguanine-tRNA biosynthesis in Xenorhabdus thuongxuanensis

Class: tRNA modification. Proteins placed by automatic annotation (unreviewed entries).

Member: tRNA (guanine(46)-N(7))-methyltransferase (EC 2.1.1.33). Genes: trmB (Xentx_02118, A0A1Q5U2C2)
  guanosine(46) in tRNA + S-adenosyl-L-methionine = N(7)-methylguanosine(46) in tRNA + S-adenosyl-L-homocysteine [RHEA:42708]
